Pathway: Chloroalkane and chloroalkene degradation - Cupriavidus basilensis
KEGG pathway cbw00625
Organism: Cupriavidus basilensis (Prokaryotes > Bacteria > Betaproteobacteria > Cupriavidus)
Projected from a reference pathway through KEGG orthologs, so not all of it need apply to this organism.
Class: Metabolism > Xenobiotics biodegradation and metabolism

Reactions
- 2-Chloroethanol => Chloroacetaldehyde. 2-Chloroethanol + 2 Ferricytochrome c <=> Chloroacetaldehyde + 2 Ferrocytochrome c + 2 H+ (R05285, EC 1.1.2.8). Catalysed by alcohol dehydrogenase (cytochrome c): RR42_m1093, RR42_m2319.
- Chloroacetaldehyde => Chloroacetic acid. Chloroacetaldehyde + NAD+ + H2O <=> Chloroacetic acid + NADH + H+ (R05286, EC 1.2.1.3). Catalysed by aldehyde dehydrogenase (NAD+): RR42_m0885, RR42_m2285, RR42_m2291, RR42_s0736, RR42_s0828, RR42_s0861, RR42_s1455, RR42_s1907.
- Chloroacetic acid => Glycolate. Chloroacetic acid + H2O <=> Glycolate + Hydrochloric acid (R05287, EC 3.8.1.2, 3.8.1.3). Catalysed by 2-haloacid dehalogenase: RR42_m2465, RR42_s0185, RR42_s0982; haloacetate dehalogenase: RR42_m0210, RR42_m0311.
- trans-3-Chloro-2-propene-1-ol => trans-3-Chloroallyl aldehyde. trans-3-Chloro-2-propene-1-ol + NAD+ <=> trans-3-Chloroallyl aldehyde + NADH + H+ (R05233, EC 1.1.1.1). Catalysed by S-(hydroxymethyl)glutathione dehydrogenase / alcohol dehydrogenase: RR42_s1022, RR42_s1641, RR42_s3388; alcohol dehydrogenase, propanol-preferring: RR42_m1968, RR42_s0672, RR42_s2823.
- trans-3-Chloroallyl aldehyde => trans-3-Chloroacrylic acid. trans-3-Chloroallyl aldehyde + H2O <=> trans-3-Chloroacrylic acid + 2 H+ (R05237, EC 1.2.1.3). Catalysed by aldehyde dehydrogenase (NAD+): RR42_m0885, RR42_m2285, RR42_m2291, RR42_s0736, RR42_s0828, RR42_s0861, RR42_s1455, RR42_s1907.
- cis-3-Chloro-2-propene-1-ol => cis-3-Chloroallyl aldehyde. cis-3-Chloro-2-propene-1-ol + NAD+ <=> cis-3-Chloroallyl aldehyde + NADH + H+ (R05234, EC 1.1.1.1). Catalysed by S-(hydroxymethyl)glutathione dehydrogenase / alcohol dehydrogenase: RR42_s1022, RR42_s1641, RR42_s3388; alcohol dehydrogenase, propanol-preferring: RR42_m1968, RR42_s0672, RR42_s2823.
- cis-3-Chloroallyl aldehyde => cis-3-Chloroacrylic acid. cis-3-Chloroallyl aldehyde + H2O <=> cis-3-Chloroacrylic acid + 2 H+ (R05238, EC 1.2.1.3). Catalysed by aldehyde dehydrogenase (NAD+): RR42_m0885, RR42_m2285, RR42_m2291, RR42_s0736, RR42_s0828, RR42_s0861, RR42_s1455, RR42_s1907.
